A KEGG organism pathway
Organism: Vagococcus coleopterorum (Prokaryotes > Bacteria > Bacilli > Vagococcus)
Projected from a reference pathway through KEGG orthologs, so not all of it need apply to this organism.
Only part of this genome's gene assignments is listed here.

## Reactions
D-Glucose 1-phosphate => UDP-glucose. UTP + D-Glucose 1-phosphate <=> Diphosphate + UDP-glucose (R00289, EC 2.7.7.9). Catalysed by UTP--glucose-1-phosphate uridylyltransferase: galU (G7081_03580).
D-Glucose 1-phosphate <=> D-Glucose 6-phosphate (R08639, EC 5.4.2.2). Catalysed by phosphoglucomutase: G7081_03575.
D-Glucose 6-phosphate <=> D-Fructose 6-phosphate (R00771, EC 5.3.1.9). Catalysed by glucose-6-phosphate isomerase: G7081_03865.
Cellobiose => 6-Phospho-beta-D-glucosyl-(1,4)-D-glucose. Protein N(pi)-phospho-L-histidine + Cellobiose <=> Protein histidine + 6-Phospho-beta-D-glucosyl-(1,4)-D-glucose (R11172, EC 2.7.1.205). Catalysed by cellobiose PTS system EIIA component: G7081_00195, G7081_06585, G7081_07000, G7081_07015; cellobiose PTS system EIIB component: G7081_00200, G7081_06575, G7081_06995, G7081_07020.
6-Phospho-beta-D-glucosyl-(1,4)-D-glucose => D-Glucose 6-phosphate + D-Glucose. 6-Phospho-beta-D-glucosyl-(1,4)-D-glucose + H2O <=> D-Glucose + D-Glucose 6-phosphate (R00839, EC 3.2.1.86). Catalysed by 6-phospho-beta-glucosidase: G7081_06965, G7081_07030; 6-phospho-beta-glucosidase: G7081_00180, G7081_06975.
Maltose => Maltose 6'-phosphate. Protein N(pi)-phospho-L-histidine + Maltose <=> Protein histidine + Maltose 6'-phosphate (R04111, EC 2.7.1.208). Catalysed by maltose/glucose PTS system EIICB component: G7081_06790.
Sucrose => Sucrose 6-phosphate. Sucrose + Protein N(pi)-phospho-L-histidine <=> Sucrose 6-phosphate + Protein histidine (R00811, EC 2.7.1.211). Catalysed by sucrose PTS system EIIBCA or EIIBC component: G7081_01310.

Name of this pathway: Starch and sucrose metabolism - Vagococcus coleopterorum
KEGG pathway vah00500
Class: Metabolism > Carbohydrate metabolism
